A KEGG organism pathway
Organism: Nocardia brasiliensis (Prokaryotes > Bacteria > Actinomycetota > Nocardia)
Genes are placed on KEGG's reference pathway by orthology. The organism may not use every step.

## Genes
* rpoB (O3I_016110): DNA-directed RNA polymerase subunit beta [K03043; EC 2.7.7.6]
* rpoB (O3I_038420): DNA-directed RNA polymerase subunit beta [K03043; EC 2.7.7.6]
* O3I_038415: DNA-directed RNA polymerase subunit beta' [K03046; EC 2.7.7.6]
* O3I_004755: DNA-directed RNA polymerase subunit alpha [K03040; EC 2.7.7.6]
* rpoZ (O3I_028220): DNA-directed RNA polymerase subunit omega [K03060; EC 2.7.7.6]

The pathway described above: RNA polymerase - Nocardia brasiliensis
KEGG pathway nbr03020
Class: Genetic Information Processing > Transcription
